# Cell cycle organisation > cell cycle control > cyclin-dependent regulation > cyclin-dependent protein kinase complex > catalytic component CDKA

Organism: Zostera marina
Source: MapMan bin assignment (PLAZA 5.0)

Genes assigned to this bin (2):
- Zosma01g31480
- Zosma05g33520

Identifier: 13.1.1.2.1
Parent bin: Cell cycle organisation > cell cycle control > cyclin-dependent regulation > cyclin-dependent protein kinase complex
